Teichoic acid biosynthesis - Mesorhizobium japonicum MAFF 303099
KEGG pathway mlo00552
Organism: Mesorhizobium japonicum MAFF 303099 (Prokaryotes > Bacteria > Alphaproteobacteria > Mesorhizobium)
Projected from a reference pathway through KEGG orthologs, so not all of it need apply to this organism.
Class: Metabolism > Glycan biosynthesis and metabolism

Teichoic acids (TAs) are a class of cell surface glycopolymers found in the cell wall of Gram-positive bacteria. They are anionic polymers consisting of glycerol phosphate (GroP) or ribitol phosphate (RboP) repeat units linked by phosphodiester bonds. There are two types of teichoic acids: wall teichoic acid (WTA), which is attached to peptidoglycan by a disaccharide linkage unit, and lipoteichoic acid (LTA), which is attached to the plasma membrane by the Glc-DAG anchor. The repat units of both WTA and LTA may further be modified by glycosyl residues and/or D-alanine esters, generating structural variations.

## Reactions
di-trans,poly-cis-Undecaprenyl diphosphate => di-trans,poly-cis-Undecaprenyl phosphate. di-trans,poly-cis-Undecaprenyl diphosphate + H2O <=> di-trans,poly-cis-Undecaprenyl phosphate + Orthophosphate (R05627, EC 3.6.1.27). Catalysed by undecaprenyl-diphosphatase: mll4634, mlr0116; undecaprenyl-diphosphatase: mlr8056.
